7-cyano-7-deazaguanine biosynthesis in Acinetobacter calcoaceticus

Class: Purine metabolism. Proteins placed by automatic annotation (unreviewed entries).

Member: 6-carboxytetrahydropterin synthase (EC 4.1.2.50). Genes: EC844_12037 (A0A4R1XVI6)
  7,8-dihydroneopterin 3'-triphosphate + H2O = 6-carboxy-5,6,7,8-tetrahydropterin + triphosphate + acetaldehyde + 2 H(+) [RHEA:27966]
Member: 7-carboxy-7-deazaguanine synthase (EC 4.3.99.3). Genes: queE (EC844_107119, A0A4R1XTP7)
  6-carboxy-5,6,7,8-tetrahydropterin + H(+) = 7-carboxy-7-carbaguanine + NH4(+) [RHEA:27974]
Member: 7-cyano-7-deazaguanine synthase (EC 6.3.4.20). Genes: queC (EC844_107120, A0A4R1XZE6)
  7-carboxy-7-carbaguanine + NH4(+) + 2 ATP = 7-cyano-7-carbaguanine + 2 AMP + 2 diphosphate + 2 H(+) [RHEA:27982]
